Organism: Pseudoramibacter alactolyticus ATCC 23263. Proteins placed by automatic annotation (unreviewed entries).

Sub-pathway: UMP from uracil
Step 1 of 1: uracil phosphoribosyltransferase (EC 2.4.2.9). Genes: upp (HMP0721_1190, E6MGQ7)
  UMP + diphosphate = 5-phospho-alpha-D-ribose 1-diphosphate + uracil [RHEA:13017]

Pathway: UMP biosynthesis via salvage pathway (pyrimidine metabolism) in Pseudoramibacter alactolyticus ATCC 23263.
